Carbohydrate-active enzymes of one genome, by CAZy family (locus or protein name [GenBank protein]).
Glycoside Hydrolases (GH) in 38 proteins; GlycosylTransferases (GT) in 28 proteins; Carbohydrate Esterases (CE) in 4 proteins; Auxiliary Activitys (AA) in 1 proteins; Carbohydrate-Binding Modules (CBM) in 9 proteins

GH1
  RCG51_06540 [WMM21269.1]
  RCG51_03785 [WMM22850.1]
  RCG51_06390 [WMM21239.1]
  RCG51_07625 [WMM21474.1]
  RCG51_02165 [WMM22561.1]
  RCG51_00905 [WMM22325.1]
  RCG51_06100 [WMM21185.1]
GH2
  RCG51_09495 [WMM21833.1]
GH3
  RCG51_02355 [WMM22596.1]
GH13
  RCG51_07665 [WMM21481.1]
  RCG51_06555 [WMM21272.1]
  RCG51_07675 [WMM23230.1]
  RCG51_05530 [WMM23179.1]
  RCG51_07660 [WMM21480.1]
GH18+CBM5
  RCG51_09330 [WMM21802.1]
GH20
  RCG51_06560 [WMM21273.1]
GH23
  RCG51_02815 [WMM22666.1]
GH25
  RCG51_05035 [WMM23087.1]
  RCG51_01115 [WMM22365.1]
GH25+CBM50+CBM50
  RCG51_09955 [WMM21916.1]
GH38
  RCG51_06580 [WMM21277.1]
GH43+CBM91
  RCG51_06615 [WMM21283.1]
GH65
  RCG51_02235 [WMM22574.1]
  RCG51_07655 [WMM21479.1]
GH73
  RCG51_06165 [WMM21198.1]
  RCG51_09145 [WMM21767.1]
GH73+CBM50+CBM50+CBM50
  RCG51_02425 [WMM22610.1]
  RCG51_01365 [WMM22412.1]
GH77
  RCG51_03190 [WMM22735.1]
GH85+CBM32
  RCG51_06550 [WMM21271.1]
GH92
  RCG51_06595 [WMM21279.1]
GH113
  RCG51_06125 [WMM21190.1]
GH125
  RCG51_06585 [WMM23224.1]
GH170
  RCG51_00885 [WMM22321.1]
  RCG51_04985 [WMM23077.1]
GT2
  RCG51_03120 [WMM22721.1]
  RCG51_01050 [WMM22353.1]
  RCG51_01100 [WMM22363.1]
  RCG51_05605 [WMM21088.1]
  RCG51_11105 [WMM22134.1]
  RCG51_00570 [WMM22262.1]
  RCG51_04615 [WMM23005.1]
  RCG51_04055 [WMM22899.1]
  RCG51_01095 (fragment) [WMM22362.1]
  RCG51_01065 [WMM22356.1]
  RCG51_00660 [WMM22278.1]
  RCG51_01030 [WMM22349.1]
  RCG51_06370 [WMM21235.1]
GT4
  RCG51_10570 [WMM22034.1]
  RCG51_01085 [WMM22360.1]
  RCG51_06355 (Asp1) [WMM21233.1]
  RCG51_06360 (Asp1) [WMM21234.1]
  RCG51_10575 [WMM22035.1]
  RCG51_01025 [WMM22348.1]
GT5
  RCG51_03205 (GlgA) [WMM22738.1]
GT28
  RCG51_07090 (MurG) [WMM21374.1]
GT35
  RCG51_03210 [WMM22739.1]
GT51
  RCG51_01930 [WMM22516.1]
  RCG51_10430 [WMM22008.1]
  RCG51_02435 [WMM22612.1]
GT119
  RCG51_04200 [WMM22927.1]
  RCG51_04150 [WMM22917.1]
  RCG51_03065 [WMM22710.1]
CE4
  RCG51_01425 [WMM22422.1]
  RCG51_03125 [WMM22722.1]
CE7
  RCG51_06130 [WMM21191.1]
CE9
  RCG51_06025 (NagA) [WMM21170.1]
AA10
  RCG51_09335 [WMM21803.1]
CBM34+GH13
  RCG51_07680 [WMM21483.1]
  RCG51_03215 [WMM22740.1]
CBM48+GH13
  RCG51_00760 [WMM22297.1]

Name of this entry: Lactococcus lactis DRD-49.